A KEGG organism pathway
Organism: Aspergillus puulaauensis (Eukaryotes > Fungi > Ascomycetes > Eurotiomycetes)
Derived from the reference map by orthology, which does not show that the pathway is active here.

[Reaction sequence 1 (genes listed for only part of it)]
Step 1: L-Aspartate => 4-Phospho-L-aspartate. ATP + L-Aspartate <=> ADP + 4-Phospho-L-aspartate (R00480, EC 2.7.2.4). Catalysed by aspartate kinase: HOM3 (APUU_70440A).
Step 2: 4-Phospho-L-aspartate => L-Aspartate 4-semialdehyde. L-Aspartate 4-semialdehyde + Orthophosphate + NADP+ <=> 4-Phospho-L-aspartate + NADPH + H+ (R02291, EC 1.2.1.11). Catalysed by aspartate-semialdehyde dehydrogenase: APUU_31099A.
Step 3: L-Aspartate 4-semialdehyde <=> L-Homoserine. L-Homoserine + NAD+ <=> L-Aspartate 4-semialdehyde + NADH + H+ (R01773, EC 1.1.1.3). Catalysed by homoserine dehydrogenase: APUU_60860A, APUU_30679S. Alternatively: L-Homoserine + NADP+ <=> L-Aspartate 4-semialdehyde + NADPH + H+ (R01775, EC 1.1.1.3). Catalysed by homoserine dehydrogenase: APUU_60860A, APUU_30679S.
Step 4: L-Homoserine <=> O-Succinyl-L-homoserine. Succinyl-CoA + L-Homoserine <=> CoA + O-Succinyl-L-homoserine (R01777, EC 2.3.1.46). Catalysed by homoserine O-acetyltransferase/O-succinyltransferase: APUU_61144A, MET2 (APUU_20541A).
Step 5: O-Succinyl-L-homoserine => L-Cystathionine. O-Succinyl-L-homoserine + L-Cysteine <=> L-Cystathionine + Succinate (R03260, EC 2.5.1.48). Catalysed by cystathionine gamma-synthase: APUU_10331S, APUU_31498S.
Step 6: From the product of step 3: L-Homoserine => O-Phospho-L-homoserine. ATP + L-Homoserine <=> ADP + O-Phospho-L-homoserine (R01771, EC 2.7.1.39). Catalysed by homoserine kinase: THR1 (APUU_70421S).
Step 7: O-Phospho-L-homoserine => L-Cystathionine. Reaction R13363. No gene is listed for this step.
Step 8: L-Cystathionine => L-Homocysteine. L-Cystathionine + H2O <=> L-Homocysteine + Ammonia + Pyruvate (R01286, EC 4.4.1.13). Catalysed by cysteine-S-conjugate beta-lyase: STR3 (APUU_80719S).
Step 9: L-Homocysteine => L-Methionine. 5-Methyltetrahydropteroyltri-L-glutamate + L-Homocysteine <=> Tetrahydropteroyltri-L-glutamate + L-Methionine (R04405, EC 2.1.1.14). Catalysed by 5-methyltetrahydropteroyltriglutamate--homocysteine methyltransferase: MET6 (APUU_70632A).

[Reaction sequence 2]
Step 1: L-Methionine => S-Adenosyl-L-methionine. Orthophosphate + Diphosphate + S-Adenosyl-L-methionine <=> ATP + L-Methionine + H2O (R00177, EC 2.5.1.6). Catalysed by S-adenosylmethionine synthetase: SAM2 (APUU_50521A).
Step 2: S-Adenosyl-L-methionine => S-Adenosyl-L-homocysteine. S-Adenosyl-L-methionine + DNA cytosine <=> S-Adenosyl-L-homocysteine + 5-Methylcytosine in DNA (R04858, EC 2.1.1.37). Catalysed by DNA (cytosine-5)-methyltransferase 1: APUU_10613A.
Step 3: S-Adenosyl-L-homocysteine => L-Homocysteine. S-Adenosyl-L-homocysteine + H2O <=> Adenosine + L-Homocysteine (R00192, EC 3.13.2.1). Catalysed by adenosylhomocysteinase: SAH1 (APUU_50472A).
Step 4: L-Serine + L-Homocysteine => L-Cystathionine. L-Serine + L-Homocysteine <=> L-Cystathionine + H2O (R01290, EC 4.2.1.22). Catalysed by cystathionine beta-synthase: CYS4 (APUU_10826A).

[Reaction sequence 3 (genes listed for only part of it)]
Step 1: L-Methionine => S-Adenosyl-L-methionine. Reaction R00177 (SAM2), as in step 1 of reaction sequence 2.
Step 2: S-Adenosyl-L-methionine => S-Adenosylmethioninamine. S-Adenosyl-L-methionine + H+ <=> S-Adenosylmethioninamine + CO2 (R00178, EC 4.1.1.50). Catalysed by S-adenosylmethionine decarboxylase: SPE2 (APUU_60621S).
Step 3: S-Adenosylmethioninamine => 5'-Methylthioadenosine. S-Adenosylmethioninamine + Putrescine <=> 5'-Methylthioadenosine + Spermidine (R01920, EC 2.5.1.16). Catalysed by spermidine synthase: SPE3 (APUU_11336A).
Step 4: 5'-Methylthioadenosine => 5-Methylthio-D-ribose. Reaction R01401. No gene is listed for this step.
Step 5: 5-Methylthio-D-ribose => S-Methyl-5-thio-D-ribose 1-phosphate. Reaction R04143. No gene is listed for this step.
Alternative to steps 4-5: 5'-Methylthioadenosine => S-Methyl-5-thio-D-ribose 1-phosphate. 5'-Methylthioadenosine + Orthophosphate <=> Adenine + S-Methyl-5-thio-D-ribose 1-phosphate (R01402, EC 2.4.2.28). Catalysed by 5'-methylthioadenosine phosphorylase: MEU1 (APUU_21377A).
Step 6: S-Methyl-5-thio-D-ribose 1-phosphate <=> S-Methyl-5-thio-D-ribulose 1-phosphate (R04420, EC 5.3.1.23). Catalysed by methylthioribose-1-phosphate isomerase: MRI1 (APUU_70455S).
Step 7: S-Methyl-5-thio-D-ribulose 1-phosphate => 2,3-Diketo-5-methylthiopentyl-1-phosphate. S-Methyl-5-thio-D-ribulose 1-phosphate <=> 2,3-Diketo-5-methylthiopentyl-1-phosphate + H2O (R07392, EC 4.2.1.109). Catalysed by methylthioribulose-1-phosphate dehydratase: MDE1 (APUU_60279A).
Step 8: 2,3-Diketo-5-methylthiopentyl-1-phosphate => 2-Hydroxy-3-keto-5-methylthiopentenyl-1-phosphate. Reaction R07393. No gene is listed for this step.
Step 9: 2-Hydroxy-3-keto-5-methylthiopentenyl-1-phosphate => 1,2-Dihydroxy-5-(methylthio)pent-1-en-3-one. Reaction R07394. No gene is listed for this step.
Step 10: 1,2-Dihydroxy-5-(methylthio)pent-1-en-3-one => 4-Methylthio-2-oxobutanoic acid. 1,2-Dihydroxy-5-(methylthio)pent-1-en-3-one + Oxygen <=> 4-Methylthio-2-oxobutanoic acid + Formate (R07364, EC 1.13.11.54). Catalysed by 1,2-dihydroxy-3-keto-5-methylthiopentene dioxygenase: ADI1 (APUU_10705S).
Step 11: 4-Methylthio-2-oxobutanoic acid => L-Methionine. Reaction R07396 or R12507. No gene is listed for this step.

[Further reactions]
L-Cystathionine <=> L-Cysteine. L-Cystathionine + H2O <=> L-Cysteine + Ammonia + 2-Oxobutanoate (R01001, EC 4.4.1.1). Catalysed by cystathionine gamma-lyase: CYS3_1 (APUU_10376S), CYS3_2 (APUU_21781S).
O-Acetyl-L-serine + Hydrogen sulfide => L-Cysteine. O-Acetyl-L-serine + Hydrogen sulfide <=> L-Cysteine + Acetate (R00897, EC 2.5.1.47). Catalysed by cysteine synthase: APUU_41525S, APUU_21696S; O-acetylhomoserine/O-acetylserine sulfhydrylase: MET17 (APUU_60565S), APUU_61145A.
1,2-Dihydroxy-5-(methylthio)pent-1-en-3-one => 3-(Methylthio)propanoate. 1,2-Dihydroxy-5-(methylthio)pent-1-en-3-one + Oxygen <=> 3-(Methylthio)propanoate + Formate + CO (R07363, EC 1.13.11.53). Catalysed by 1,2-dihydroxy-3-keto-5-methylthiopentene dioxygenase: ADI1.
L-Homocysteine => L-Methionine. S-Methyl-L-methionine + L-Homocysteine <=> 2 L-Methionine (R11063, EC 2.1.1.10). Catalysed by homocysteine S-methyltransferase: APUU_10492S.
L-Homoserine => O-Acetyl-L-homoserine. Acetyl-CoA + L-Homoserine <=> CoA + O-Acetyl-L-homoserine (R01776, EC 2.3.1.31). Catalysed by homoserine O-acetyltransferase/O-succinyltransferase: APUU_61144A, MET2.
O-Acetyl-L-homoserine => L-Homocysteine. O-Acetyl-L-homoserine + Thiosulfate + Thioredoxin + H+ <=> L-Homocysteine + Sulfite + Thioredoxin disulfide + Acetate (R02026). Catalysed by cystathionine gamma-synthase: APUU_10331S, APUU_31498S.
O-Acetyl-L-homoserine => L-Cystathionine. O-Acetyl-L-homoserine + L-Cysteine <=> L-Cystathionine + Acetate (R03217, EC 2.5.1.48). Catalysed by cystathionine gamma-synthase: APUU_10331S, APUU_31498S.
O-Succinyl-L-homoserine => 2-Oxobutanoate. O-Succinyl-L-homoserine + H2O <=> 2-Oxobutanoate + Succinate + Ammonia (R00999, EC 2.5.1.48). Catalysed by cystathionine gamma-synthase: APUU_10331S, APUU_31498S.
2-Oxobutanoate <=> (S)-2-Aminobutanoate. (S)-2-Aminobutanoate + 2-Oxoglutarate <=> 2-Oxobutanoate + L-Glutamate (R10991, EC 2.6.1.42). Catalysed by branched-chain amino acid aminotransferase: APUU_10995S, BAT1 (APUU_70491S), APUU_11709S, APUU_20320S.
(S)-2-Aminobutanoate => gamma-L-Glutamyl-L-2-aminobutyrate. ATP + L-Glutamate + (S)-2-Aminobutanoate <=> ADP + Orthophosphate + gamma-L-Glutamyl-L-2-aminobutyrate (R10993, EC 6.3.2.2). Catalysed by glutamate---cysteine ligase catalytic subunit: GCS1_2 (APUU_30323A); glutamate---cysteine ligase regulatory subunit: APUU_30227A.
gamma-L-Glutamyl-L-2-aminobutyrate => Ophthalmate. ATP + gamma-L-Glutamyl-L-2-aminobutyrate + Glycine <=> ADP + Orthophosphate + Ophthalmate (R10994, EC 6.3.2.3). Catalysed by glutathione synthase: APUU_20573A.
O-Succinyl-L-homoserine => L-Homocysteine. O-Succinyl-L-homoserine + Hydrogen sulfide <=> L-Homocysteine + Succinate (R01288, EC 2.5.1.48). Catalysed by cystathionine gamma-synthase: APUU_10331S, APUU_31498S.
L-Cysteine <=> Pyruvate. L-Cysteine + H2O <=> Hydrogen sulfide + Pyruvate + Ammonia (R00782, EC 4.4.1.1, 4.4.1.13). Catalysed by cystathionine gamma-lyase: CYS3_1, CYS3_2; cysteine-S-conjugate beta-lyase: STR3.
L-Cysteine => 3-Sulfino-L-alanine. L-Cysteine + Oxygen <=> 3-Sulfino-L-alanine (R00893, EC 1.13.11.20). Catalysed by cysteine dioxygenase: APUU_10374S, APUU_40268A.
3-Sulfino-L-alanine => 3-Sulfinylpyruvate. 3-Sulfino-L-alanine + 2-Oxoglutarate <=> 3-Sulfinylpyruvate + L-Glutamate (R02619, EC 2.6.1.1). Catalysed by aspartate aminotransferase, cytoplasmic: AAT2_1 (APUU_10370S), APUU_10448S, AAT2_2 (APUU_11137A), APUU_22140S; aspartate aminotransferase, mitochondrial: GOT2 (APUU_21059A).
Mercaptopyruvate => 3-Mercaptolactate. 3-Mercaptolactate + NAD+ <=> Mercaptopyruvate + NADH + H+ (R03104, EC 1.1.1.27). Catalysed by L-lactate dehydrogenase: APUU_10468A.
Mercaptopyruvate => Pyruvate. Mercaptopyruvate + Thioredoxin <=> Hydrogen sulfide + Pyruvate + Thioredoxin disulfide (R03105, EC 2.8.1.2). Catalysed by thiosulfate/3-mercaptopyruvate sulfurtransferase: APUU_31430A.
L-Cysteine <=> Mercaptopyruvate. L-Cysteine + 2-Oxoglutarate <=> Mercaptopyruvate + Glutamate (R00896, EC 2.6.1.1). Catalysed by aspartate aminotransferase, cytoplasmic: AAT2_1, APUU_10448S, AAT2_2, APUU_22140S; aspartate aminotransferase, mitochondrial: GOT2.
L-Cysteate <=> 3-Sulfopyruvate. L-Cysteate + 2-Oxoglutarate <=> 3-Sulfopyruvate + L-Glutamate (R02433, EC 2.6.1.1). Catalysed by aspartate aminotransferase, cytoplasmic: AAT2_1, APUU_10448S, AAT2_2, APUU_22140S; aspartate aminotransferase, mitochondrial: GOT2.
L-Cystine => Thiocysteine. L-Cystine + H2O <=> Pyruvate + Ammonia + Thiocysteine (R02408, EC 4.4.1.1, 4.4.1.13). Catalysed by cystathionine gamma-lyase: CYS3_1, CYS3_2; cysteine-S-conjugate beta-lyase: STR3.
L-Serine => Dehydroalanine. L-Serine <=> Dehydroalanine + H2O (R00590, EC 4.3.1.17). Catalysed by L-serine/L-threonine ammonia-lyase: APUU_40525S, APUU_60427A.
O-Phospho-L-serine <=> 3-Phosphonooxypyruvate. O-Phospho-L-serine + 2-Oxoglutarate <=> 3-Phosphonooxypyruvate + L-Glutamate (R04173, EC 2.6.1.52). Catalysed by phosphoserine aminotransferase: SER1 (APUU_20803S).
3-Phosphonooxypyruvate <=> 3-Phospho-D-glycerate. 3-Phospho-D-glycerate + NAD+ <=> 3-Phosphonooxypyruvate + NADH + H+ (R01513, EC 1.1.1.95). Catalysed by D-3-phosphoglycerate dehydrogenase / 2-oxoglutarate reductase: SER3 (APUU_70448A).
O-Phospho-L-serine => L-Cysteine. O-Phospho-L-serine + Hydrogen sulfide <=> L-Cysteine + Orthophosphate (R07274, EC 2.5.1.47). Catalysed by cysteine synthase: APUU_41525S, APUU_21696S.
1-Aminocyclopropane-1-carboxylate => 2-Oxobutanoate. 1-Aminocyclopropane-1-carboxylate + H2O <=> 2-Oxobutanoate + Ammonia (R00997, EC 3.5.99.7). Catalysed by 1-aminocyclopropane-1-carboxylate deaminase: APUU_10369S, APUU_21867S, APUU_60650A.
L-Methionine S-oxide => L-Methionine. L-Methionine + Thioredoxin disulfide + H2O <=> L-Methionine S-oxide + Thioredoxin (R02025, EC 1.8.4.14). Catalysed by L-methionine (R)-S-oxide reductase: APUU_80228S.
(2R)-3-Sulfolactate <=> 3-Sulfopyruvate. (2R)-3-Sulfolactate + NAD+ <=> 3-Sulfopyruvate + NADH + H+ (R07136, EC 1.1.1.37). Catalysed by malate dehydrogenase: APUU_10788S, MDH1 (APUU_70235A).

[Other genes on the map]
ARO8_2 (APUU_51301A): aromatic/aminoadipate aminotransferase 1 [K00838; EC 2.6.1.57, 2.6.1.39, 2.6.1.27, 2.6.1.5]

[Compounds on the reference map, across all species]
S-Adenosyl-L-methionine; S-Adenosyl-L-homocysteine; Pyruvate; L-Alanine; L-Aspartate; Glutathione; Sulfate; L-Serine; L-Methionine; Sulfite; L-Cysteine; 2-Oxobutanoate; L-Homocysteine; 5'-Methylthioadenosine; 3-Phospho-D-glycerate; L-Homoserine; Hydrogen sulfide; Methanethiol; L-Aspartate 4-semialdehyde; L-Cystine; L-Cysteate; 3-Sulfino-L-alanine; D-Cysteine; Mercaptopyruvate; O-Acetyl-L-serine; O-Phospho-L-serine; O-Acetyl-L-homoserine; O-Phospho-L-homoserine; O-Succinyl-L-homoserine; S-Adenosylmethioninamine; 4-Methylthio-2-oxobutanoic acid; 1-Aminocyclopropane-1-carboxylate; L-Homocystine; Thiocysteine; Dehydroalanine; L-Cystathionine; (S)-2-Aminobutanoate; L-Methionine S-oxide; 4-Phospho-L-aspartate; 5-Methylthio-D-ribose; N-Formylmethionine; 3-Phosphonooxypyruvate; S-Inosyl-L-homocysteine; S-Ribosyl-L-homocysteine; S-Methyl-5-thio-D-ribose 1-phosphate; S-Methyl-5-thio-D-ribulose 1-phosphate; Nicotianamine; Aminoacyl-L-methionine; S-Glutathionyl-L-cysteine; 3-Sulfinylpyruvate; 3-Sulfopyruvate; 3-Mercaptolactate; S-Sulfo-L-cysteine; Ethylene; 3-(Methylthio)propanoate; Sulfur dioxide; 1-Deoxy-D-xylulose 5-phosphate; HSO3-; (S)-3-Sulfolactate; (2R)-3-Sulfolactate; 1,2-Dihydroxy-5-(methylthio)pent-1-en-3-one; 2,3-Diketo-5-methylthiopentyl-1-phosphate; 2-Hydroxy-3-keto-5-methylthiopentenyl-1-phosphate; N-Acyl-L-homoserine lactone; 5'-S-Methyl-5'-thioinosine; gamma-L-Glutamyl-L-2-aminobutyrate; Ophthalmate; S-Methyl-1-thio-D-xylulose 5-phosphate

This pathway is Cysteine and methionine metabolism - Aspergillus puulaauensis.
KEGG pathway apuu00270
Class: Metabolism > Amino acid metabolism

Cysteine and methionine are sulfur-containing amino acids. Cysteine is synthesized from serine through different pathways in different organism groups. In bacteria and plants, cysteine is converted from serine (via acetylserine) by transfer of hydrogen sulfide. In animals, methionine-derived homocysteine is used as sulfur source and its condensation product with serine (cystathionine) is converted to cysteine. Cysteine is metabolized to pyruvate in multiple routes. Methionine is an essential amino acid, which animals cannot synthesize. In bacteria and plants, methionine is synthesized from aspartate. S-Adenosylmethionine (SAM), synthesized from methionine and ATP, is a methyl group donor in many important transfer reactions including DNA methylation for regulation of gene expression. SAM may also be used to regenerate methionine in the methionine salvage pathway.

[Modules complete in this genome]
Methionine degradation (M00035)
Cysteine biosynthesis, homocysteine + serine => cysteine (M00338)
Methionine biosynthesis, aspartate => homoserine => methionine (M00017)

[Related pathways]
Glycolysis / Gluconeogenesis; Alanine, aspartate and glutamate metabolism; Glycine, serine and threonine metabolism; Valine, leucine and isoleucine biosynthesis; Taurine and hypotaurine metabolism; Glutathione metabolism; Pyruvate metabolism; Propanoate metabolism; Pantothenate and CoA biosynthesis; Terpenoid backbone biosynthesis; Sulfur metabolism
